Pathway: One carbon pool by folate - Lachancea thermotolerans
KEGG pathway lth00670
Organism: Lachancea thermotolerans (Eukaryotes > Fungi > Ascomycetes > Saccharomycetes)
Projected from a reference pathway through KEGG orthologs, so not all of it need apply to this organism.
Class: Metabolism > Metabolism of cofactors and vitamins

C1-unit interconversion, eukaryotes (module M00141, complete in this genome)
Step 1: Tetrahydrofolate <=> 5,10-Methylenetetrahydrofolate. 5,10-Methylenetetrahydrofolate + Glycine + H2O <=> Tetrahydrofolate + L-Serine (R00945, EC 2.1.2.1). Catalysed by glycine hydroxymethyltransferase: KLTH0G18502g, KLTH0H10252g.
Step 2: 5,10-Methylenetetrahydrofolate <=> 5,10-Methenyltetrahydrofolate. 5,10-Methylenetetrahydrofolate + NADP+ <=> 5,10-Methenyltetrahydrofolate + NADPH (R01220, EC 1.5.1.5). Catalysed by methylenetetrahydrofolate dehydrogenase (NADP+) / methenyltetrahydrofolate cyclohydrolase / formyltetrahydrofolate synthetase: KLTH0B01496g, KLTH0E14366g. Alternatively: 5,10-Methylenetetrahydrofolate + NAD+ <=> 5,10-Methenyltetrahydrofolate + NADH (R01218, EC 1.5.1.15). Catalysed by methylenetetrahydrofolate dehydrogenase (NAD+): KLTH0F17754g.
Step 3: 5,10-Methenyltetrahydrofolate <=> 10-Formyltetrahydrofolate. 5,10-Methenyltetrahydrofolate + H2O <=> 10-Formyltetrahydrofolate + H+ (R01655, EC 3.5.4.9). Catalysed by methylenetetrahydrofolate dehydrogenase (NADP+) / methenyltetrahydrofolate cyclohydrolase / formyltetrahydrofolate synthetase: KLTH0B01496g, KLTH0E14366g.
Step 4: 10-Formyltetrahydrofolate <=> Tetrahydrofolate. Tetrahydrofolate + Formate + ATP <=> ADP + Orthophosphate + 10-Formyltetrahydrofolate (R00943, EC 6.3.4.3). Catalysed by methylenetetrahydrofolate dehydrogenase (NADP+) / methenyltetrahydrofolate cyclohydrolase / formyltetrahydrofolate synthetase: KLTH0B01496g, KLTH0E14366g.

Cysteine biosynthesis, homocysteine + serine => cysteine (module M00338, complete in this genome)
Step 1: L-Serine + L-Homocysteine => L-Cystathionine. L-Serine + L-Homocysteine <=> L-Cystathionine + H2O (R01290, EC 4.2.1.22). Catalysed by cystathionine beta-synthase: KLTH0D04092g.
Step 2: L-Cystathionine => L-Cysteine. L-Cystathionine + H2O <=> L-Cysteine + Ammonia + 2-Oxobutanoate (R01001, EC 4.4.1.1). Catalysed by cystathionine gamma-lyase: KLTH0D02728g.

Methionine degradation (module M00035, partly present)
Step 1: L-Methionine => S-Adenosyl-L-methionine. Orthophosphate + Diphosphate + S-Adenosyl-L-methionine <=> ATP + L-Methionine + H2O (R00177, EC 2.5.1.6). Catalysed by S-adenosylmethionine synthetase: KLTH0F01782g.
Step 2: S-Adenosyl-L-methionine => S-Adenosyl-L-homocysteine. Reaction R04858. No gene is listed for this step.
Step 3: S-Adenosyl-L-homocysteine => L-Homocysteine. S-Adenosyl-L-homocysteine + H2O <=> Adenosine + L-Homocysteine (R00192, EC 3.13.2.1). Catalysed by adenosylhomocysteinase: KLTH0G01188g.
Step 4: L-Serine + L-Homocysteine => L-Cystathionine. Reaction R01290 (KLTH0D04092g), as in step 1 of module M00338.

Further reactions
- Tetrahydrofolate <=> 5,10-Methylenetetrahydrofolate. [Protein]-S8-aminomethyldihydrolipoyllysine + Tetrahydrofolate <=> Dihydrolipoylprotein + 5,10-Methylenetetrahydrofolate + Ammonia (R04125, EC 2.1.2.10). Catalysed by glycine cleavage system T protein (aminomethyltransferase): KLTH0C08030g.
- 5,10-Methylenetetrahydrofolate => 5-Methyltetrahydrofolate. 5-Methyltetrahydrofolate + NADP+ <=> 5,10-Methylenetetrahydrofolate + NADPH + H+ (R01224, EC 1.5.1.53). Catalysed by methylenetetrahydrofolate reductase (NADPH): KLTH0E11022g, KLTH0H06446g.
- 5,10-Methylenetetrahydrofolate <=> Dihydrofolate. dUMP + 5,10-Methylenetetrahydrofolate <=> Dihydrofolate + dTMP (R02101, EC 2.1.1.45). Catalysed by thymidylate synthase: KLTH0F17864g.
- Dihydrofolate <=> Tetrahydrofolate. Tetrahydrofolate + NAD+ <=> Dihydrofolate + NADH + H+ (R00936, EC 1.5.1.3). Catalysed by dihydrofolate reductase: KLTH0D10802g.
- Dihydrofolate <=> Tetrahydrofolate. Tetrahydrofolate + NADP+ <=> Dihydrofolate + NADPH + H+ (R00939, EC 1.5.1.3). Catalysed by dihydrofolate reductase: KLTH0D10802g.
- 5,10-Methenyltetrahydrofolate => Folinic acid. Folinic acid <=> 5,10-Methenyltetrahydrofolate + H2O (R02300, EC 2.1.2.10). Catalysed by glycine cleavage system T protein (aminomethyltransferase): KLTH0C08030g.
- Folinic acid => 5,10-Methenyltetrahydrofolate. ATP + Folinic acid + H+ <=> ADP + Orthophosphate + 5,10-Methenyltetrahydrofolate (R02301, EC 6.3.3.2). Catalysed by 5-formyltetrahydrofolate cyclo-ligase: KLTH0D17116g.
- 5,10-Methenyltetrahydrofolate => Tetrahydrofolate. 5'-Phosphoribosylglycinamide + 5,10-Methenyltetrahydrofolate + H2O <=> 5'-Phosphoribosyl-N-formylglycinamide + Tetrahydrofolate (R04326, EC 2.1.2.2). Catalysed by phosphoribosylglycinamide formyltransferase: KLTH0G03190g.
- 10-Formyltetrahydrofolate <=> Tetrahydrofolate. 10-Formyltetrahydrofolate + 5'-Phosphoribosylglycinamide <=> Tetrahydrofolate + 5'-Phosphoribosyl-N-formylglycinamide (R04325, EC 2.1.2.2). Catalysed by phosphoribosylglycinamide formyltransferase: KLTH0G03190g.
- 10-Formyltetrahydrofolate <=> Tetrahydrofolate. 10-Formyltetrahydrofolate + 1-(5'-Phosphoribosyl)-5-amino-4-imidazolecarboxamide <=> Tetrahydrofolate + 1-(5'-Phosphoribosyl)-5-formamido-4-imidazolecarboxamide (R04560, EC 2.1.2.3). Catalysed by phosphoribosylaminoimidazolecarboxamide formyltransferase / IMP cyclohydrolase: KLTH0E08998g.
- L-Homocysteine => L-Methionine. S-Methyl-L-methionine + L-Homocysteine <=> 2 L-Methionine (R11063, EC 2.1.1.10). Catalysed by homocysteine S-methyltransferase: KLTH0C03850g, KLTH0H12716g.
- Folate => Tetrahydrofolate. Tetrahydrofolate + 2 NAD+ <=> Folate + 2 NADH + 2 H+ (R00937, EC 1.5.1.3). Catalysed by dihydrofolate reductase: KLTH0D10802g.
- Folate => Tetrahydrofolate. Tetrahydrofolate + 2 NADP+ <=> Folate + 2 NADPH + 2 H+ (R00940, EC 1.5.1.3). Catalysed by dihydrofolate reductase: KLTH0D10802g.
- Folate <=> Dihydrofolate. Dihydrofolate + NAD+ <=> Folate + NADH + H+ (R02235, EC 1.5.1.3). Catalysed by dihydrofolate reductase: KLTH0D10802g.
- Folate <=> Dihydrofolate. Dihydrofolate + NADP+ <=> Folate + NADPH + H+ (R02236, EC 1.5.1.3). Catalysed by dihydrofolate reductase: KLTH0D10802g.

Other genes on the map
- KLTH0H02750g: glycine decarboxylase subunit P [K00281; EC 1.4.4.2]
- KLTH0A02992g: dihydrolipoyl dehydrogenase [K00382; EC 1.8.1.4]
- KLTH0D01012g: glycine decarboxylase subunit H [K02437]

Modules complete in this genome
- C1-unit interconversion, eukaryotes (M00141)
- Cysteine biosynthesis, homocysteine + serine => cysteine (M00338)
- Glycine cleavage system (M00621)
